# D-Amino acid metabolism - Grimontia hollisae
KEGG pathway gho00470
Organism: Grimontia hollisae (Prokaryotes > Bacteria > other Gammaproteobacteria > Grimontia)
Derived from the reference map by orthology, which does not show that the pathway is active here.
Class: Metabolism > Metabolism of other amino acids

Reactions
L-Alanine <=> D-Alanine (R00401, EC 5.1.1.1). Catalysed by alanine racemase: alr (AL542_11285).
D-Alanine => D-Alanyl-D-alanine. ATP + 2 D-Alanine <=> ADP + Orthophosphate + D-Alanyl-D-alanine (R01150, EC 6.3.2.4). Catalysed by D-alanine-D-alanine ligase: AL542_01975.
D-Glutamine => D-Glutamate. D-Glutamine + H2O <=> D-Glutamate + Ammonia (R01579, EC 3.5.1.2). Catalysed by glutaminase: AL542_07100.
D-Glutamate => UDP-N-acetylmuramoyl-L-alanyl-D-glutamate. ATP + UDP-N-acetylmuramoyl-L-alanine + D-Glutamate <=> ADP + Orthophosphate + UDP-N-acetylmuramoyl-L-alanyl-D-glutamate (R02783, EC 6.3.2.9). Catalysed by UDP-N-acetylmuramoylalanine--D-glutamate ligase: AL542_07470.
D-Glutamate => N-Acetyl-D-glutamate. D-Glutamate + Acetyl-CoA <=> N-Acetyl-D-glutamate + CoA (R13096, EC 2.3.1.-). Catalysed by D-glutamate N-acetyltransferase: AL542_01375.
N-Acetyl-D-glutamate <=> N-Acetyl-L-glutamate (R13097, EC 5.1.1.25). Catalysed by L-Ala-D/L-Glu epimerase / N-acetyl-D-glutamate racemase: AL542_01370.
L-Glutamate <=> D-Glutamate (R00260, EC 5.1.1.3). Catalysed by glutamate racemase: AL542_10410.
D-Phenylalanine => Phenylpyruvate. D-Phenylalanine + H2O + Quinone <=> Phenylpyruvate + Ammonia + Hydroquinone (R01374, EC 1.4.5.1). Catalysed by D-amino-acid dehydrogenase: AL542_12835.
LL-2,6-Diaminoheptanedioate <=> meso-2,6-Diaminoheptanedioate (R02735, EC 5.1.1.7). Catalysed by diaminopimelate epimerase: AL542_10100.
meso-2,6-Diaminoheptanedioate => L-Lysine. meso-2,6-Diaminoheptanedioate <=> L-Lysine + CO2 (R00451, EC 4.1.1.20). Catalysed by diaminopimelate decarboxylase: lysA (AL542_10095).

Compounds on the reference map, across all species
Pyruvate; L-Glutamate; 2-Oxoglutarate; Oxaloacetate; Glycine; L-Alanine; L-Lysine; L-Aspartate; L-Arginine; L-Glutamine; L-Serine; L-Methionine; L-Ornithine; L-Phenylalanine; Acetaldehyde; L-Cysteine; D-Alanine; Putrescine; L-Histidine; L-Proline; Phenylpyruvate; L-Threonine; D-Glutamate; D-Aspartate; 5-Aminopentanoate; 2,5-Dioxopentanoate; D-Ornithine; N-Acetyl-L-glutamate; LL-2,6-Diaminoheptanedioate; meso-2,6-Diaminoheptanedioate; UDP-N-acetylmuramoyl-L-alanyl-D-glutamate; D-Lysine; D-Serine; D-Proline; D-Arginine; D-Cysteine; D-Glutamine; D-Threonine; D-Methionine; D-Alanyl-D-alanine; 5-Amino-2-oxopentanoic acid; Hydroxyproline; 4-Methylthio-2-oxobutanoic acid; Bacitracin; Cadaverine; D-Lombricine; 5-Oxo-D-proline; D-Phenylalanine; N-Phospho-D-lombricine; 6-Amino-2-oxohexanoate; 2-Amino-4-oxopentanoic acid; cis-4-Hydroxy-D-proline; 1-Pyrroline-2-carboxylate; 5-Guanidino-2-oxopentanoate; 5-D-Glutamyl-D-glutamyl-peptide; (2R,4S)-2,4-Diaminopentanoate; O-D-Alanyl-poly(ribitol phosphate); 1-Pyrroline-4-hydroxy-2-carboxylate; D-Alanyl-alanyl-poly(glycerolphosphate); (2R,5S)-2,5-Diaminohexanoate; N-Acetyl-D-phenylalanine; 2-Amino-5-oxohexanoate; Linatine; 2-Oxo-4-hydroxy-5-aminovalerate; Pyrrole-2-carboxylate; D-Histidine; Staphylopine; (2S)-2-Amino-4-{[(1R)-1-carboxy-2-(1H-imidazol-4-yl)ethyl]amino}butanoate; N-Acetyl-D-glutamate

Related pathways
Glycolysis / Gluconeogenesis; Citrate cycle (TCA cycle); Alanine, aspartate and glutamate metabolism; Glycine, serine and threonine metabolism; Cysteine and methionine metabolism; Lysine biosynthesis; Lysine degradation; Arginine and proline metabolism; Histidine metabolism; Phenylalanine metabolism; Peptidoglycan biosynthesis; Pyruvate metabolism
